Reactions with no subsystem in Calditerrivibrio nitroreducens DSM 19672
Subsystem of EMBL GEMs Calditerrivibrio nitroreducens DSM 19672, a genome-scale metabolic model of Calditerrivibrio nitroreducens DSM 19672. It holds 12 reactions and 7 genes.

- Arsenate + Reduced thioredoxin → Arsenite + H2O + Oxidized thioredoxin in the cytosol. Arsenate reductase (thioredoxin) (EC 1.20.4.4), encoded by WP_013450309.1.
- 2 S-Adenosyl-L-methionine + Coproporphyrinogen III + 2 Nicotinamide adenine dinucleotide phosphate - reduced + 2 Ferredoxin (oxidized form 4:2) → 2 CO2 + 2 5'-Deoxyadenosine + 2 H+ + 2 L-Methionine + 2 Nicotinamide adenine dinucleotide phosphate + Protoporphyrinogen IX + 2 Ferredoxin (reduced form 4:2) in the cytosol. Oxygen Independent coproporphyrinogen-III oxidase, encoded by WP_013451633.1.
- 0.000215957 10-Formyltetrahydrofolate + 0.497466 L-Alanine + 0.000215957 S-Adenosyl-L-methionine + 0.286451 L-Arginine + 0.233442 L-Asparagine + 0.233442 L-Aspartate + 52.4155 ATP + 0.00504062 Calcium + 0.00504062 Chloride + 0.000557809 Coenzyme A + 9.68419e-05 Co2+ + 0.129292 CTP + 0.000686609 Cu2+ + 0.0886878 L-Cysteine + 0.0253397 DATP + 0.0261638 DCTP + 0.0261638 DGTP + 0.0253397 DTTP + 0.000215957 Flavin adenine dinucleotide oxidized + 0.00650293 Fe2+ + 0.00756142 Fe3+ + 0.254849 L-Glutamine + 0.254849 L-Glutamate + 0.59329 Glycine + 0.208303 GTP + 47.0666 H2O + 0.0917461 L-Histidine + 0.281354 L-Isoleucine + 0.189029 Potassium + 0.436303 L-Leucine + 0.332324 L-Lysine + 0.148832 L-Methionine + 0.00840103 Magnesium + 0.000215957 5,10-Methylenetetrahydrofolate + 0.000669178 Mn2+ + 9.68419e-05 Menaquinol 8 + 0.00177318 Nicotinamide adenine dinucleotide + 0.000432883 Nicotinamide adenine dinucleotide phosphate + 0.179414 L-Phenylalanine + 0.214074 L-Proline + 0.000215957 Pyridoxal 5'-phosphate + 0.000215957 Riboflavin + 0.208977 L-Serine + 0.004201 Sulfate + 0.000215957 5,6,7,8-Tetrahydrofolate + 0.000215957 Thiamine diphosphate + 0.245675 L-Threonine + 0.0550478 L-Tryptophan + 0.133541 L-Tyrosine + 0.0968419 Undecaprenyl-diphospho-N-acetylmuramoyl-(N-acetylglucosamine)-L-ala-D-glu-meso-2,6-diaminopimeloyl-D-ala-D-ala + 0.139553 UTP + 0.409798 L-Valine + 0.000330231 Zinc → 52.2462 ADP + 52.2462 H+ + 52.242 Phosphate + 0.749462 Diphosphate in the cytosol. Biomass reaction, no gene assigned.
- L-Glutamate + Mercaptopyruvate → 2-Oxoglutarate + L-Cysteine in the cytosol. Cysteine transaminase irreversible (EC 2.6.1.3), no gene assigned.
- 2 Reduced glutathione + S-Sulfo-L-cysteine ⇌ L-Cysteine + Oxidized glutathione + H+ + Sulfite in the cytosol. SCYSSL, no gene assigned.
- Acetoacetyl-CoA + H+ + Nicotinamide adenine dinucleotide - reduced ⇌ Nicotinamide adenine dinucleotide + S 3 Hydroxybutyryl CoA in the cytosol. 3 hydroxyacyl CoA dehydrogenase  acetoacetyl CoA, encoded by WP_041723755.1.
- S 3 Hydroxybutyryl CoA ⇌ Crotonoyl-CoA + H2O in the cytosol. 3 hydroxyacyl CoA dehydratase  3 hydroxybutanoyl CoA, no gene assigned.
- 2-Hydroxyhepta-2-4-dienedioate ⇌ 2-Oxohept-3-ene-1,7-dioate in the cytosol. 2-hydroxyhepta-2,4-diene-1,7-dioate isomerase, no gene assigned.
- 5-Formamido-1-(5-phospho-D-ribosyl)imidazole-4-carboxamide → H2O + IMP in the cytosol. IMP cyclohydrolase (EC 3.5.4.10), encoded by WP_013451203.1.
- Nicotinate D-ribonucleotide + Diphosphate ⇌ H+ + Nicotinate + 5-Phospho-alpha-D-ribose 1-diphosphate in the cytosol. Nicotinate phosphoribosyltransferase, encoded by WP_013451808.1.
- 3-Phospho-D-glyceroyl phosphate + ADP ⇌ 3-Phospho-D-glycerate + ATP in the cytosol. Phosphoglycerate kinase, encoded by WP_013451712.1.
- 3-Phospho-D-glycerate ⇌ D-Glycerate 2-phosphate in the cytosol. Phosphoglycerate mutase (EC 5.4.2.12), encoded by WP_013452153.1.

Genes: WP_013450309.1, WP_013451633.1, WP_041723755.1, WP_013451203.1, WP_013451808.1, WP_013451712.1, WP_013452153.1